Organism: Salibacter halophilus. Proteins placed by automatic annotation (unreviewed entries).

Sub-pathway: D-glycero-alpha-D-manno-heptose 7-phosphate and D-glycero-beta-D-manno-heptose 7-phosphate from sedoheptulose 7-phosphate
Step 1 of 1: D-sedoheptulose-7-phosphate isomerase (EC 5.3.1.28). Genes: lpcA (F3059_11400, A0A6N6M5L3)
  2 D-sedoheptulose 7-phosphate = D-glycero-alpha-D-manno-heptose 7-phosphate + D-glycero-beta-D-manno-heptose 7-phosphate [RHEA:27489]

Pathway: D-glycero-D-manno-heptose 7-phosphate biosynthesis (carbohydrate biosynthesis) in Salibacter halophilus.
